Prephenate biosynthesis in Crenothrix polyspora

Class: Metabolic intermediate biosynthesis. Proteins placed by automatic annotation (unreviewed entries).

Sub-pathway: prephenate from chorismate
Step 1 of 1: chorismate mutase (EC 5.4.99.5); prephenate dehydratase (EC 4.2.1.51). Genes: pheA (CRENPOLYSF1_1350014, A0A1R4H1L5), pheA (CRENPOLYSF2_3620003, A0A1R4HCP1)
  chorismate = prephenate [RHEA:13897]
  prephenate + H(+) = 3-phenylpyruvate + CO2 + H2O [RHEA:21648]
